# Ubiquitin mediated proteolysis - Sander vitreus (walleye)
KEGG pathway svit04120
Organism: Sander vitreus (walleye) (Eukaryotes > Animals > Fishes > other Teleostei)
Derived from the reference map by orthology, which does not show that the pathway is active here.
Only part of this genome's gene assignments is listed here.
Class: Genetic Information Processing > Folding, sorting and degradation

Protein ubiquitination plays an important role in eukaryotic cellular processes. It mainly functions as a signal for 26S proteasome dependent protein degradation. The addition of ubiquitin to proteins being degraded is performed by a reaction cascade consisting of three enzymes, named E1 (ubiquitin activating enzyme), E2 (ubiquitin conjugating enzyme), and E3 (ubiquitin ligase). Each E3 has specificity to its substrate, or proteins to be targeted by ubiquitination. Many E3s are discovered in eukaryotes and they are classified into four types: HECT type, U-box type, single RING-finger type, and multi-subunit RING-finger type. Multi-subunit RING-finger E3s are exemplified by cullin-Rbx E3s and APC/C. They consist of a RING-finger-containing subunit (RBX1 or RBX2) that functions to bind E2s, a scaffold-like cullin molecule, adaptor proteins, and a target recognizing subunit that binds substrates.

Genes:
  ube2r2 (144516587): ubiquitin-conjugating enzyme E2 R [K02207; EC 2.3.2.23]
  cdc34a (144523480): ubiquitin-conjugating enzyme E2 R [K02207; EC 2.3.2.23]
  cdc34b (144526236): ubiquitin-conjugating enzyme E2 R [K02207; EC 2.3.2.23]
  uba52 (144523237): ubiquitin-large subunit ribosomal protein L40e [K02927]
  rps27a (144537677): ubiquitin-small subunit ribosomal protein S27Ae [K02977]
  skp1 (144528282): S-phase kinase-associated protein 1 [K03094]
  traf6 (144527149): TNF receptor-associated factor 6 [K03175; EC 2.3.2.27]
  uba1 (144520964): ubiquitin-activating enzyme E1 [K03178; EC 6.2.1.45]
  144537122: cullin 1 [K03347]
  anapc1 (144532267): anaphase-promoting complex subunit 1 [K03348]
  anapc2 (144530315): anaphase-promoting complex subunit 2 [K03349]
  cdc27 (144513860): anaphase-promoting complex subunit 3 [K03350]
  anapc5 (144517963): anaphase-promoting complex subunit 5 [K03352]
  cdc16 (144525473): anaphase-promoting complex subunit 6 [K03353]
  anapc7 (144518041): anaphase-promoting complex subunit 7 [K03354]
  anapc10 (144513259): anaphase-promoting complex subunit 10 [K03357]
  anapc11 (144527464): anaphase-promoting complex subunit 11 [K03358]
  cdc26 (144531453): anaphase-promoting complex subunit 12 [K03359]
  fbxw11a (144524412): F-box and WD-40 domain protein 1/11 [K03362]
  cdc20 (144526373): cell division cycle 20, cofactor of APC complex [K03363]
  rbx1 (144530048): E3 ubiquitin-protein ligase RBX1 [K03868; EC 2.3.2.32]
  cul3b (144515498): cullin 3 [K03869]
  144526299: cullin 3 [K03869]
  eloca (144537380): elongin-C [K03872]
  elob (144530300): elongin-B [K03873]
  144536795: elongin-B [K03873]
  144517805: ubiquitin-conjugating enzyme E2 L3 [K04552; EC 2.3.2.23]
  ube2j2 (144516651): ubiquitin-conjugating enzyme E2 J2 [K04554; EC 2.3.2.23]
  ube2kb (144524136): ubiquitin-conjugating enzyme (huntingtin interacting protein 2) [K04649; EC 2.3.2.23]
  ube2ka (144524421): ubiquitin-conjugating enzyme (huntingtin interacting protein 2) [K04649; EC 2.3.2.23]
  socs3a (144530307): suppressor of cytokine signaling 3 [K04696]
  socs3b (144536086): suppressor of cytokine signaling 3 [K04696]
  pias1b (144522191): E3 SUMO-protein ligase PIAS1 [K04706; EC 2.3.2.-]
  144533996: E3 SUMO-protein ligase PIAS1 [K04706; EC 2.3.2.-]
  cbl (144515406): E3 ubiquitin-protein ligase CBL [K04707; EC 2.3.2.27]
  144527405: E3 ubiquitin-protein ligase CBL [K04707; EC 2.3.2.27]
  wwp2 (144522712): NEDD4-like E3 ubiquitin-protein ligase WWP2 [K05630; EC 2.3.2.26]
  mdm2 (144512103): E3 ubiquitin-protein ligase Mdm2 [K06643; EC 2.3.2.27]
  144512626: midline 1 [K08285; EC 2.3.2.27]
  mid1 (144525295): midline 1 [K08285; EC 2.3.2.27]
  144527560: ubiquitin B/C [K08770]
  ubc (144531645): ubiquitin B/C [K08770]
  144530290: STIP1 homology and U-box containing protein 1 [K09561; EC 2.3.2.27]
  stub1 (144536323): STIP1 homology and U-box containing protein 1 [K09561; EC 2.3.2.27]
  rchy1 (144517873): RING finger and CHY zinc finger domain-containing protein 1 [K10144; EC 2.3.2.27]
  144513224: F-box and WD-40 domain protein 7 [K10260]
  fbxw7 (144525830): F-box and WD-40 domain protein 7 [K10260]
  144518039: ubiquitin-conjugating enzyme E2 G1 [K10575; EC 2.3.2.23]
  ube2g1a (144527894): ubiquitin-conjugating enzyme E2 G1 [K10575; EC 2.3.2.23]
  144531132: ubiquitin-conjugating enzyme E2 G1 [K10575; EC 2.3.2.23]
  ube2h (144512399): ubiquitin-conjugating enzyme E2 H [K10576; EC 2.3.2.23]
  144522005: ubiquitin-conjugating enzyme E2 H [K10576; EC 2.3.2.23]
  144530080: ubiquitin-conjugating enzyme E2 I [K10577]
  ube2ib (144536100): ubiquitin-conjugating enzyme E2 I [K10577]
  ube2nb (144512410): ubiquitin-conjugating enzyme E2 N [K10580; EC 2.3.2.23]
  ube2na (144521989): ubiquitin-conjugating enzyme E2 N [K10580; EC 2.3.2.23]
  ube2z (144529635): ubiquitin-conjugating enzyme E2 Z [K10585; EC 2.3.2.23]
  birc6 (144532153): baculoviral IAP repeat-containing protein 6 (apollon) [K10586; EC 2.3.2.23]
  ube3b (144518188): ubiquitin-protein ligase E3 B [K10588; EC 2.3.2.26]
  ube3c (144536939): ubiquitin-protein ligase E3 C [K10589; EC 2.3.2.26]
  trip12 (144515514): E3 ubiquitin-protein ligase TRIP12 [K10590; EC 2.3.2.26]
  ubr5 (144520101): E3 ubiquitin-protein ligase EDD1 [K10593; EC 2.3.2.26]
  herc2 (144523887): E3 ubiquitin-protein ligase HERC2 [K10595; EC 2.3.2.26]
  ube4b (144520763): ubiquitin conjugation factor E4 B [K10597; EC 2.3.2.27]
  prpf19 (144524435): pre-mRNA-processing factor 19 [K10599; EC 2.3.2.27]
  syvn1 (144524692): E3 ubiquitin-protein ligase synoviolin [K10601; EC 2.3.2.27]
  mgrn1b (144530607): E3 ubiquitin-protein ligase MGRN1 [K10604; EC 2.3.2.27]
  fancl (144531952): E3 ubiquitin-protein ligase FANCL [K10606; EC 2.3.2.27]
  trim32 (144531096): tripartite motif-containing protein 32 [K10607; EC 2.3.2.27]
  trim37 (144527646): tripartite motif-containing protein 37 [K10608; EC 2.3.2.27]
  cul4a (144515752): cullin 4 [K10609]
  cul4b (144524198): cullin 4 [K10609]
  ddb1 (144528741): DNA damage-binding protein 1 [K10610]
  uba3 (144516544): NEDD8-activating enzyme E1 [K10686; EC 6.2.1.64]
  144521156: NEDD8-activating enzyme E1 [K10686; EC 6.2.1.64]
  anapc13 (144522619): anaphase-promoting complex subunit 13 [K12456]
  nedd4l (144531903): E3 ubiquitin-protein ligase NEDD4-like [K13305; EC 2.3.2.26]
  birc2 (144528107): baculoviral IAP repeat-containing protein 2/3 [K16060]
  birc7 (144521019): baculoviral IAP repeat-containing protein 7/8 [K16061]
  pias2 (144517802): E3 SUMO-protein ligase PIAS2 [K16063; EC 2.3.2.-]
  pias4a (144523576): E3 SUMO-protein ligase PIAS4 [K16065; EC 2.3.2.27]
  anapc15 (144515488): anaphase-promoting complex subunit 15 [K25228]
  anapc16 (144535867): anaphase-promoting complex subunit 16 [K25229]
